Organism: Mus musculus
Source: Rat Genome Database disease ontology annotations
Evidence codes: ISO sequence orthology

Genes annotated directly (2):
- Ddx3x (DEAD box helicase 3, X-linked): ISO from ClinVar PMID:25741868
- Kmt2a (lysine (K)-specific methyltransferase 2A): ISO from ClinVar PMID:22795537

Disease: Snoring
Rough, noisy breathing during sleep, due to vibration of the uvula and soft palate.
Identifier: DOID:9000962
Synonyms: Snorings
Parent terms: is a Respiratory Sounds
